Propanoate metabolism - Pseudopedobacter saltans
KEGG pathway psn00640
Organism: Pseudopedobacter saltans (Prokaryotes > Bacteria > Bacteroidota > Pseudopedobacter)
Projected from a reference pathway through KEGG orthologs, so not all of it need apply to this organism.
Class: Metabolism > Carbohydrate metabolism

Reactions:
Propanoyl-CoA <=> Propionyladenylate. Propionyladenylate + CoA <=> AMP + Propanoyl-CoA (R00926, EC 6.2.1.1). Catalysed by acetyl-CoA synthetase: Pedsa_0274.
Propionyladenylate <=> Propanoate. ATP + Propanoate <=> Diphosphate + Propionyladenylate (R01354, EC 6.2.1.1). Catalysed by acetyl-CoA synthetase: Pedsa_0274.
Enzyme N6-(dihydrolipoyl)lysine => Enzyme N6-(lipoyl)lysine. Enzyme N6-(dihydrolipoyl)lysine + NAD+ <=> Enzyme N6-(lipoyl)lysine + NADH + H+ (R07618, EC 1.8.1.4). Catalysed by dihydrolipoyl dehydrogenase: Pedsa_0439, Pedsa_2463.
Propanoate <=> Propanoyl phosphate. ATP + Propanoate <=> ADP + Propanoyl phosphate (R01353, EC 2.7.2.1). Catalysed by acetate kinase: Pedsa_1172.
Acetyl-CoA => Malonyl-CoA. ATP + Acetyl-CoA + HCO3- <=> ADP + Orthophosphate + Malonyl-CoA (R00742, EC 6.4.1.2). Catalysed by acetyl-CoA carboxylase, biotin carboxylase subunit: Pedsa_3309; acetyl-CoA carboxylase carboxyl transferase subunit alpha: Pedsa_2667; acetyl-CoA carboxylase carboxyl transferase subunit beta: Pedsa_2050; acetyl-CoA carboxylase biotin carboxyl carrier protein: Pedsa_3308.
Succinate <=> Succinyl-CoA. ATP + Succinate + CoA <=> ADP + Orthophosphate + Succinyl-CoA (R00405, EC 6.2.1.5). Catalysed by succinyl-CoA synthetase alpha subunit: Pedsa_2429; succinyl-CoA synthetase beta subunit: Pedsa_1746.
Glycerone phosphate => Methylglyoxal. Glycerone phosphate <=> Methylglyoxal + Orthophosphate (R01016, EC 4.2.3.3). Catalysed by methylglyoxal synthase: Pedsa_0932.
Methylglyoxal => Hydroxyacetone. Methylglyoxal + NADPH + H+ <=> Hydroxyacetone + NADP+ (R02528, EC 1.1.1.-). Catalysed by NADP-dependent alcohol dehydrogenase: Pedsa_2917.
